Gluconeogenesis in Lentilactobacillus farraginis DSM 18382 = JCM 14108

Class: Carbohydrate biosynthesis. Proteins placed by automatic annotation (unreviewed entries).

Member: glucose-6-phosphate isomerase (EC 5.3.1.9). Genes: pgi (FD41_GL001479, A0A0R1V8D9)
  alpha-D-glucose 6-phosphate = beta-D-fructose 6-phosphate [RHEA:11816]
Member: triose-phosphate isomerase (EC 5.3.1.1). Genes: tpiA (FD41_GL000324, A0A0R1VQ28)
  D-glyceraldehyde 3-phosphate = dihydroxyacetone phosphate [RHEA:18585]
